A KEGG organism pathway
Organism: Saccharomonospora viridis (Prokaryotes > Bacteria > Actinomycetota > Saccharomonospora)
Derived from the reference map by orthology, which does not show that the pathway is active here.

Reactions
  3-Hydroxy-3-(4-methylpent-3-en-1-yl)glutaryl-CoA => 7-Methyl-3-oxo-6-octenoyl-CoA. 3-Hydroxy-3-(4-methylpent-3-en-1-yl)glutaryl-CoA <=> 7-Methyl-3-oxo-6-octenoyl-CoA + Acetate (R08090, EC 4.1.3.4). Catalysed by hydroxymethylglutaryl-CoA lyase: Svir_05920.
  (2E)-5-Methylhexa-2,4-dienoyl-CoA => 3-Hydroxy-5-methylhex-4-enoyl-CoA. (2E)-5-Methylhexa-2,4-dienoyl-CoA + H2O <=> 3-Hydroxy-5-methylhex-4-enoyl-CoA (R08093, EC 4.2.1.17). Catalysed by enoyl-CoA hydratase: Svir_28460; 3-hydroxyacyl-CoA dehydrogenase / enoyl-CoA hydratase / 3-hydroxybutyryl-CoA epimerase: Svir_30240.
  3-Hydroxy-5-methylhex-4-enoyl-CoA => 5-Methyl-3-oxo-4-hexenoyl-CoA. 3-Hydroxy-5-methylhex-4-enoyl-CoA + NAD+ <=> 5-Methyl-3-oxo-4-hexenoyl-CoA + NADH + H+ (R08094, EC 1.1.1.35). Catalysed by 3-hydroxyacyl-CoA dehydrogenase / enoyl-CoA hydratase / 3-hydroxybutyryl-CoA epimerase: Svir_30240.
  cis-2-Methyl-5-isopropylhexa-2,5-dienoyl-CoA => 3-Hydroxy-2,6-dimethyl-5-methylene-heptanoyl-CoA. cis-2-Methyl-5-isopropylhexa-2,5-dienoyl-CoA + H2O <=> 3-Hydroxy-2,6-dimethyl-5-methylene-heptanoyl-CoA (R06411, EC 4.2.1.17). Catalysed by enoyl-CoA hydratase: Svir_28460; 3-hydroxyacyl-CoA dehydrogenase / enoyl-CoA hydratase / 3-hydroxybutyryl-CoA epimerase: Svir_30240.
  trans-2-Methyl-5-isopropylhexa-2,5-dienoyl-CoA => 3-Hydroxy-2,6-dimethyl-5-methylene-heptanoyl-CoA. trans-2-Methyl-5-isopropylhexa-2,5-dienoyl-CoA + H2O <=> 3-Hydroxy-2,6-dimethyl-5-methylene-heptanoyl-CoA (R06412, EC 4.2.1.17). Catalysed by enoyl-CoA hydratase: Svir_28460; 3-hydroxyacyl-CoA dehydrogenase / enoyl-CoA hydratase / 3-hydroxybutyryl-CoA epimerase: Svir_30240.
  Links (R)-(+)-Citronellal and Citronellate. (R)-(+)-Citronellal + NAD+ + H2O <=> Citronellate + NADH + H+ (R08087, EC 1.2.1.-). Catalysed by citronellol/citronellal dehydrogenase: Svir_16540.
  Links (S)-(-)-Citronellal and Citronellate. (S)-(-)-Citronellal + NAD+ + H2O <=> Citronellate + NADH + H+ (R08096, EC 1.2.1.-). Catalysed by citronellol/citronellal dehydrogenase: Svir_16540.
  Links beta-Citronellol and (R)-(+)-Citronellal. beta-Citronellol + NAD+ <=> (R)-(+)-Citronellal + NADH + H+ (R10125, EC 1.1.1.-). Catalysed by citronellol/citronellal dehydrogenase: Svir_16540.
  Links (-)-Citronellol and (S)-(-)-Citronellal. (-)-Citronellol + NAD+ <=> (S)-(-)-Citronellal + NADH + H+ (R10126, EC 1.1.1.-). Catalysed by citronellol/citronellal dehydrogenase: Svir_16540.

The pathway described above: Pinene, camphor and geraniol degradation - Saccharomonospora viridis
KEGG pathway svi00907
Class: Metabolism > Metabolism of terpenoids and polyketides
